Gut microbiome atlas model msp_1186: Phenylalanine, tyrosine and tryptophan biosynthesis
Organism: [Corallococcus] sp. CAG:1435 (metagenomic species pangenome msp_1186)
10 reactions.
The model file names no subsystems; reactions are grouped by the subsystem or pathway that their identifiers have in BiGG, VMH, KEGG or MetaCyc, so a group may be only a fragment of its pathway.

1. L-Arogenate hydro-lyase (decarboxylating), EC 4.2.1.51, 4.2.1.91
   H+ + Pretyrosine → H2O + CO2 + L-Phenylalanine  (cytosol)

2. Phosphoenolpyruvate:D-erythrose-4-phosphate, EC 2.5.1.54, 4.1.2.15
   H2O + Phosphoenolpyruvate + D-Erythrose4-phosphate → Phosphate + H+ + DAHP  (cytosol)

3. 2-Dehydro-3-deoxy-D-arabino-heptonate 7-phosphate phosphate-lyase, EC 4.2.3.4, 4.6.1.3
   DAHP → Phosphate + H+ + 5-Dehydroquinate  (cytosol)

4. 3-Dehydroquinate hydro-lyase, EC 4.2.1.10
   5-Dehydroquinate → H2O + 3-Dehydroshikimate  (cytosol)

5. Shikimate:NADP+ 5-oxidoreductase, EC 1.1.1.25, 1.1.1.282
   NADP + Shikimate ⇌ NADPH + H+ + 3-Dehydroshikimate  (cytosol)

6. ATP:shikimate 3-phosphotransferase, EC 2.7.1.71
   ATP + Shikimate → ADP + 3-phosphoshikimate  (cytosol)

7. Phosphoenolpyruvate:3-phosphoshikimate, EC 2.5.1.19
   Phosphoenolpyruvate + 3-phosphoshikimate ⇌ Phosphate + H+ + 5-O--1-Carboxyvinyl-3-phosphoshikimate  (cytosol)

8. 5-O-(1-Carboxyvinyl)-3-phosphoshikimate phosphate-lyase, EC 4.2.3.5
   5-O--1-Carboxyvinyl-3-phosphoshikimate → Phosphate + H+ + Chorismate  (cytosol)

9. Chorismate pyruvatemutase, EC 5.4.99.5
   Chorismate → Prephenate  (cytosol)

10. Prephenate hydro-lyase (decarboxylating), EC 4.2.1.51, 4.2.1.91
   H+ + Prephenate → H2O + CO2 + Phenylpyruvate  (cytosol)